CTP biosynthesis via de novo pathway in Anaerovibrio slackiae

Class: Pyrimidine metabolism. Proteins placed by automatic annotation (unreviewed entries).

Sub-pathway: UDP from UMP (UMPK route)
Step 1 of 1: UMP kinase (EC 2.7.4.22). Genes: pyrH (FYJ84_00135, A0A6I2UE09)
  UMP + ATP = UDP + ADP [RHEA:24400]

Sub-pathway: CTP from UDP
Step 2 of 2: CTP synthase (glutamine hydrolyzing) (EC 6.3.4.2). Genes: pyrG (FYJ84_12950, A0A6I2UL65)
  UTP + L-glutamine + ATP + H2O = CTP + L-glutamate + ADP + phosphate + 2 H(+) [RHEA:26426]
  L-glutamine + H2O = L-glutamate + NH4(+) [RHEA:15889]
  UTP + NH4(+) + ATP = CTP + ADP + phosphate + 2 H(+) [RHEA:16597]
